Nitrogen metabolism in Paenibacillus popilliae ATCC 14706
Subsystem of EMBL GEMs Paenibacillus popilliae ATCC 14706, a genome-scale metabolic model of Paenibacillus popilliae ATCC 14706. It holds 5 reactions and 1 gene.
The model file names no subsystems; reactions are grouped by the subsystem or pathway that their identifiers have in BiGG, VMH, KEGG or MetaCyc, so a group may be only a fragment of its pathway.

reaction | equation | compartment | EC | gene rule | PMID
Nitrate reductase (Ubiquinol-8) | Ubiquinol-8 [cytosol] + Nitrate [periplasm] -> Ubiquinone-8 [cytosol] + H2O [periplasm] + Nitrite [periplasm] | several | - | - | -
Nitrite Reductase (Ubiquinole-8, periplasm) | 3 Ubiquinol-8 [cytosol] + 2 H+ [periplasm] + Nitrite [periplasm] -> 3 Ubiquinone-8 [cytosol] + 2 H2O [periplasm] + Ammonium [periplasm] | several | - | - | -
Nitrite Reductase (Menaquinole-8, periplasm) | 3 Menaquinol 8 [cytosol] + 2 H+ [periplasm] + Nitrite [periplasm] -> 3 Menaquinone 8 [cytosol] + 2 H2O [periplasm] + Ammonium [periplasm] | several | - | - | -
Nitric oxide dioxygenase | NADH + 2 Nitric oxide + 2 O2 -> H+ + NAD+ + 2 Nitrate | cytosol | 1.14.12.17 | WP_042228129.1 | -
Nitric oxide dioxygenase | NADPH + 2 Nitric oxide + 2 O2 -> H+ + NADP+ + 2 Nitrate | cytosol | 1.14.12.17 | WP_042228129.1 | -